# Osteoclast differentiation - Mus caroli (Ryukyu mouse)
KEGG pathway mcal04380
Organism: Mus caroli (Ryukyu mouse) (Eukaryotes > Animals > Mammals > Rodents)
The steps and any description are KEGG's general ones. This genome's genes are matched to them by orthology.
Class: Organismal Systems > Development and regeneration

## Interactions and regulation (reference wiring, genes placed by orthology)
  Key: -> activation, -| inhibition, => induced expression, =| repressed expression, --- binding, -+- dissociation, ..> indirect effect, -/- lost interaction, ... state change.
  Csf1 -> Csf1r
  Csf1r -> Grb2; Pik3r3 group (Pik3r3, Pik3r2, Pik3r1, Pik3ca, Pik3cd, Pik3cb) (indirect effect)
  Grb2 -> Mapk3/Mapk1 (indirect effect)
  Pik3r3 group -> Akt3/Akt2/Akt1 (indirect effect)
  Ifng -> Ifngr1/Ifngr2
  Ifngr1/Ifngr2 -> Stat1 (indirect effect)
  Stat1 -| Traf6/Traf2 (indirect effect)
  Traf6/Traf2 -> the complex of Map3k7 + Tab1/Tab2
  Traf6/Traf2 --- Lck/Fyn; Gab2
  Traf6/Traf2 -> Rac1; Map3k14 (indirect effect)
  Lck/Fyn -> Pik3r3 group (indirect effect)
  Map3k14 -> Chuk (phosphorylation)
  Chuk -> Relb/Nfkb2 (phosphorylation)
  Relb/Nfkb2 => Nfatc1; Ifnb1
  Gab2 --- Plcg2
  Rac1 -> Nox1 group (Nox1, Cyba, Ncf2, Ncf1, Ncf4)
  Il1a/Il1b -> Il1r1
  Il1r1 -> Traf6/Traf2 (indirect effect)
  Cyld -| Traf6/Traf2
  Cyld --- Sqstm1/110302322 [SQSTM1]
  Sqstm1/110302322 [SQSTM1] --- Traf6/Traf2
  Tnf -> Tnfrsf1a
  Tnfrsf1a -> Traf6/Traf2
  Tgfb1/Tgfb2 -> Tgfbr1/Tgfbr2
  Tnfrsf11b -| Tnfsf11
  Tnfsf11 -> Tnfrsf11a
  Tnfrsf11a -> Traf6/Traf2
  Tnfrsf11a -> Btk/Tec (indirect effect)
  Tnfrsf11a -> Fcgr1a group (Fcgr1a, Fcgr3a, 110288995 [FCGR2A], 110299221 [FCGR2B]); Tyrobp (phosphorylation, indirect effect)
  Btk/Tec -> Plcg2 (phosphorylation)
  Btk/Tec --- Blnk/Lcp2
  Blnk/Lcp2 --- Plcg2
  Fhl2 -| Traf6/Traf2
  Map3k7 -> Map2k1; Map2k6; Map2k7 (phosphorylation, indirect effect)
  Map3k7 -> Ikbkb (phosphorylation)
  Ikbkb phosphorylates Nfkbia
  Nfkbia -+- Nfkb1/Rela
  Nfkb1/Rela => Nfatc1; Ifnb1
  Map2k6 -> Mapk12 group (Mapk12, Mapk11, Mapk14, Mapk13) (phosphorylation)
  Mapk12 group -> Fos group (Fos, Fosl1, Fosl2, Fosb, Jun, Jund, Junb) (phosphorylation)
  Fos group => Nfatc1; Ifnb1; Ctsk; Acp5; Calcr; Itgb3
  Map2k7 -> Mapk10/Mapk9/Mapk8 (phosphorylation)
  Mapk10/Mapk9/Mapk8 -> Fos group (phosphorylation)
  the complex of Oscar group (Oscar, 110297350 [LILR], 110298305 [LILR], 110299517 [LILR], 110302678 [LILR], 115031498 [LILR], 115032167 [LILR]) + Fcgr1a group --- Syk
  Syk -> Blnk/Lcp2 (phosphorylation)
  the complex of Trem2 group (Trem2, Sirpa, 110291150 [SIRPA_B1_G], 110291151 [SIRPA_B1_G]) + Tyrobp --- Syk
  Hydrogen peroxide -> Mapk12 group; Mapk10/Mapk9/Mapk8 (indirect effect)
  Ppp3ca group (Ppp3ca, Ppp3cb, Ppp3cc, Ppp3r2, Ppp3r1) -> Nfatc1 (dephosphorylation)
  Nfatc1 => Ctsk; Acp5; Calcr; Itgb3
  Ifnb1 -> Ifnar1/Ifnar2
  Ifnar1/Ifnar2 --- Jak1/Tyk2
  Jak1/Tyk2 -> Stat1/Stat2 (phosphorylation)
  Stat1/Stat2 --- Irf9
  Irf9 -| Fos (indirect effect)
  Socs1/Socs3 --- Jak1/Tyk2
  Camk4 -> Creb1 (phosphorylation)
  Creb1 => Ctsk; Acp5; Calcr; Itgb3; Fos
  Pparg => Fos

## Genes
  Pik3ca (110290798): phosphatidylinositol 4,5-bisphosphate 3-kinase catalytic subunit alpha isoform [K00922; EC 2.7.1.153]
  Pik3cd (110292183): phosphatidylinositol 4,5-bisphosphate 3-kinase catalytic subunit delta isoform isoform X1 [K00922; EC 2.7.1.153]
  Pik3cb (110301355): phosphatidylinositol 4,5-bisphosphate 3-kinase catalytic subunit beta isoform [K00922; EC 2.7.1.153]
  Ctsk (110291053): cathepsin K [K01371; EC 3.4.22.38]
  Nfkb1 (110291231): nuclear factor NF-kappa-B p105 subunit isoform X1 [K02580]
  Pik3r3 (110292624): phosphatidylinositol 3-kinase regulatory subunit gamma [K02649]
  Pik3r2 (110299855): phosphatidylinositol 3-kinase regulatory subunit beta isoform X1 [K02649]
  Pik3r1 (110308009): phosphatidylinositol 3-kinase regulatory subunit alpha isoform X1 [K02649]
  Tnf (110284110): tumor necrosis factor [K03156]
  Tnfrsf1a (110296205): tumor necrosis factor receptor superfamily member 1A [K03158]
  Traf2 (110289986): TNF receptor-associated factor 2 isoform X1 [K03173; EC 2.3.2.27]
  Traf6 (110290132): TNF receptor-associated factor 6 [K03175; EC 2.3.2.27]
  Ppp3ca (110290686): serine/threonine-protein phosphatase 2B catalytic subunit alpha isoform isoform X2 [K04348; EC 3.1.3.16]
  Ppp3cb (110309045): serine/threonine-protein phosphatase 2B catalytic subunit beta isoform isoform X1 [K04348; EC 3.1.3.16]
  Ppp3cc (110309273): serine/threonine-protein phosphatase 2B catalytic subunit gamma isoform isoform X1 [K04348; EC 3.1.3.16]
  Grb2 (110304772): growth factor receptor-bound protein 2 isoform X1 [K04364]
  Map2k1 (110301502): dual specificity mitogen-activated protein kinase kinase 1 [K04368; EC 2.7.12.2]
  Mapk3 (110297836): mitogen-activated protein kinase 3 [K04371; EC 2.7.11.24]
  Mapk1 (110311382): mitogen-activated protein kinase 1 [K04371; EC 2.7.11.24]
  Fos (110307063): proto-oncogene c-Fos [K04379]
  Il1a (110290044): interleukin-1 alpha [K04383]
  Il1r1 (110293878): interleukin-1 receptor type 1 isoform X2 [K04386]
  Tgfbr2 (110301725): TGF-beta receptor type-2 isoform X1 [K04388; EC 2.7.11.30]
  Rac1 (110293965): ras-related C3 botulinum toxin substrate 1 [K04392]
  Tab1 (110310212): TGF-beta-activated kinase 1 and MAP3K7-binding protein 1 [K04403]
  Tab2 (110303600): TGF-beta-activated kinase 1 and MAP3K7-binding protein 2 [K04404]
  Map3k7 (110292293): mitogen-activated protein kinase kinase kinase 7 isoform X1 [K04427; EC 2.7.11.25]
  Map2k7 (110299603): dual specificity mitogen-activated protein kinase kinase 7 isoform X1 [K04431; EC 2.7.12.2]
  Map2k6 (110304684): dual specificity mitogen-activated protein kinase kinase 6 isoform X1 [K04433; EC 2.7.12.2]
  Mapk10 (110294148): mitogen-activated protein kinase 10 isoform X1 [K04440; EC 2.7.11.24]
  Mapk9 (110304169): mitogen-activated protein kinase 9 isoform X1 [K04440; EC 2.7.11.24]
  Mapk8 (110308920): mitogen-activated protein kinase 8 isoform X1 [K04440; EC 2.7.11.24]
  Mapk12 (110310902): mitogen-activated protein kinase 12 [K04441; EC 2.7.11.24]
  Mapk11 (110310903): mitogen-activated protein kinase 11 isoform X2 [K04441; EC 2.7.11.24]
  Mapk14 (110312437): mitogen-activated protein kinase 14 isoform X1 [K04441; EC 2.7.11.24]
  Mapk13 (110312562): mitogen-activated protein kinase 13 [K04441; EC 2.7.11.24]
  Nfatc1 (110284760): nuclear factor of activated T-cells, cytoplasmic 1 isoform X2 [K04446]
  Jun (110292423): transcription factor AP-1 [K04448]
  Jund (110300009): transcription factor jun-D [K04449]
  Akt3 (110294471): RAC-gamma serine/threonine-protein kinase isoform X1 [K04456; EC 2.7.11.1]
  Akt2 (110297609): RAC-beta serine/threonine-protein kinase [K04456; EC 2.7.11.1]
  Akt1 (110307022): RAC-alpha serine/threonine-protein kinase isoform X1 [K04456; EC 2.7.11.1]
  Map3k14 (110304892): mitogen-activated protein kinase kinase kinase 14 [K04466; EC 2.7.11.25]
  Chuk (110285285): inhibitor of nuclear factor kappa-B kinase subunit alpha isoform X1 [K04467; EC 2.7.11.10]
  Nfkb2 (110285291): nuclear factor NF-kappa-B p100 subunit isoform X1 [K04469]
  Fosl1 (110285830): fos-related antigen 1 isoform X1 [K04502]
  Il1b (110290100): interleukin-1 beta [K04519]
  Calcr (110296391): calcitonin receptor [K04576]
  Tgfbr1 (110292408): TGF-beta receptor type-1 isoform X1 [K04674; EC 2.7.11.30]
  Ifng (110303854): interferon gamma [K04687]
  Irf9 (110309049): LOW QUALITY PROTEIN: interferon regulatory factor 9 [K04693]
  Socs1 (110311816): suppressor of cytokine signaling 1 [K04694]
  Socs3 (110304930): suppressor of cytokine signaling 3 [K04696]
  Nfkbia (110306864): NF-kappa-B inhibitor alpha [K04734]
  Rela (110285703): transcription factor p65 [K04735]
  Itpr1 (110296867): inositol 1,4,5-trisphosphate receptor type 1 isoform X1 [K04958]
  Itpr2 (110295833): inositol 1,4,5-trisphosphate receptor type 2 [K04959]
  Itpr3 (110312193): inositol 1,4,5-trisphosphate receptor type 3 [K04960]
  Csf1r (110285184): macrophage colony-stimulating factor 1 receptor [K05090; EC 2.7.10.1]
  Ifnar1 (110311756): interferon alpha/beta receptor 1 [K05130]
  Ifnar2 (110311924): interferon alpha/beta receptor 2 isoform X2 [K05131]
  Ifngr1 (110303040): interferon gamma receptor 1 [K05132]
  Ifngr2 (110311588): interferon gamma receptor 2 [K05133]
  Tnfrsf11a (110303160): tumor necrosis factor receptor superfamily member 11A isoform X1 [K05147]
  Tnfrsf11b (110310809): tumor necrosis factor receptor superfamily member 11B [K05148]
  Ifnb1 (110293791): interferon beta [K05415]
  Csf1 (110291496): macrophage colony-stimulating factor 1 isoform X1 [K05453]
  Tnfsf11 (110309649): tumor necrosis factor ligand superfamily member 11 isoform X1 [K05473]
  Fyn (110302997): tyrosine-protein kinase Fyn isoform X1 [K05703; EC 2.7.10.2]
  Atp2a2 (110295033): sarcoplasmic/endoplasmic reticulum calcium ATPase 2 [K05853; EC 7.2.2.10]
  Atp2a1 (110299270): sarcoplasmic/endoplasmic reticulum calcium ATPase 1 isoform X1 [K05853; EC 7.2.2.10]
  Atp2a3 (110304358): sarcoplasmic/endoplasmic reticulum calcium ATPase 3 isoform X2 [K05853; EC 7.2.2.10]
  Syk (110308005): tyrosine-protein kinase SYK [K05855; EC 2.7.10.2]
  Lck (110292164): tyrosine-protein kinase Lck [K05856; EC 2.7.10.2]
  Plcg2 (110300336): 1-phosphatidylinositol 4,5-bisphosphate phosphodiesterase gamma-2 isoform X1 [K05859; EC 3.1.4.11]
  Camk4 (110284636): calcium/calmodulin-dependent protein kinase type IV isoform X2 [K05869; EC 2.7.11.17]
  Creb1 (110285614): cyclic AMP-responsive element-binding protein 1 isoform X2 [K05870]
  Ppp3r2 (110293037): calcineurin subunit B type 2 [K06268]
  Ppp3r1 (110304839): calcineurin subunit B type 1 [K06268]
  Fcgr3a (110299183): low affinity immunoglobulin gamma Fc region receptor IV isoform X1 [K06463]
  110288995: low affinity immunoglobulin gamma Fc region receptor III-like isoform X1 [K06472]
  Itgb3 (110305072): integrin beta-3 [K06493]
  Fcgr1a (110291166): high affinity immunoglobulin gamma Fc receptor I [K06498]
  110297350: leukocyte immunoglobulin-like receptor subfamily A member 6 [K06512]
  110298305: LOW QUALITY PROTEIN: leukocyte immunoglobulin-like receptor subfamily A member 5 [K06512]
  110299517: leukocyte immunoglobulin-like receptor subfamily B member 3 isoform X1 [K06512]
  110302678: leukocyte immunoglobulin-like receptor subfamily B member 4 [K06512]
  115031498: leukocyte immunoglobulin-like receptor subfamily B member 3 [K06512]
  115032167: leukocyte immunoglobulin-like receptor subfamily B member 4 [K06512]
  Sirpa (110289287): tyrosine-protein phosphatase non-receptor type substrate 1 isoform X4 [K06551]
  110291150: signal-regulatory protein beta-1-like isoform X1 [K06551]
  110291151: tyrosine-protein phosphatase non-receptor type substrate 1-like [K06551]
  Ikbkb (110300158): inhibitor of nuclear factor kappa-B kinase subunit beta [K07209; EC 2.7.11.10]
  Ikbkg (110287188): NF-kappa-B essential modulator isoform X4 [K07210]
  Lcp2 (110305428): lymphocyte cytosolic protein 2 [K07361]
  Tec (110294255): tyrosine-protein kinase Tec isoform X1 [K07364; EC 2.7.10.2]
  Btk (110286488): tyrosine-protein kinase BTK [K07370; EC 2.7.10.2]
  Blnk (110285783): B-cell linker protein [K07371]
  Tyrobp (110297724): TYRO protein tyrosine kinase binding protein [K07992]
  Nox1 (110286761): NADPH oxidase 1 isoform X1 [K08008]
  Cyba (110300473): cytochrome b-245 light chain [K08009]
  Ncf2 (110296918): neutrophil cytosol factor 2 [K08010]
  Ncf1 (110294592): neutrophil cytosol factor 1 [K08011]
  Ncf4 (110310795): neutrophil cytosol factor 4 [K08012]
  Gab2 (110298776): GRB2-associated-binding protein 2 [K08091]
  Pparg (110295901): peroxisome proliferator-activated receptor gamma isoform X1 [K08530]
  Cyld (110299742): ubiquitin carboxyl-terminal hydrolase CYLD isoform X2 [K08601; EC 3.4.19.12]
  Junb (110299961): transcription factor jun-B [K09028]
  Fosb (110298997): protein fosB isoform X1 [K09029]
  Fosl2 (110294327): fos-related antigen 2 [K09030]
  Relb (110297403): transcription factor RelB [K09253]
  Spi1 (110289690): transcription factor PU.1 isoform X2 [K09438]
  Mitf (110296033): microphthalmia-associated transcription factor isoform X5 [K09455]
  Jak1 (110292243): tyrosine-protein kinase JAK1 [K11217; EC 2.7.10.2]
  Tyk2 (110302481): non-receptor tyrosine-protein kinase TYK2 [K11219; EC 2.7.10.2]
  Stat1 (110304843): signal transducer and activator of transcription 1-alpha/beta isoform X1 [K11220]
  Stat2 (110302854): signal transducer and activator of transcription 2 isoform X1 [K11221]
  110299221: low affinity immunoglobulin gamma Fc region receptor II isoform X1 [K12560]
  Tgfb1 (110298438): transforming growth factor beta-1 proprotein [K13375]
  Tgfb2 (110292955): transforming growth factor beta-2 proprotein isoform X1 [K13376]
  Oscar (110299098): osteoclast-associated immunoglobulin-like receptor [K14377]
  Trem2 (110284123): triggering receptor expressed on myeloid cells 2 [K14378]
  Acp5 (110301645): tartrate-resistant acid phosphatase type 5 [K14379; EC 3.1.3.2]
  Fhl2 (110293606): four and a half LIM domains protein 2 [K14380]
  110302322: LOW QUALITY PROTEIN: sequestosome-1-like [K14381]
  Sqstm1 (110304268): sequestosome-1 isoform X1 [K14381]
  Nfatc2 (110308382): nuclear factor of activated T-cells, cytoplasmic 2 isoform X1 [K17332]
  Tmem64 (110293013): transmembrane protein 64 [K26770]
